# Chromatin organisation > post-translational histone modification > histone lysine methylation > AOD group histone demethylase activities > lysine-specific demethylase (LDL3)

Organism: Secale cereale
Source: MapMan bin assignment (PLAZA 5.0)

Genes assigned to this bin (1):
- GWHGASIY034396

Identifier: 12.3.3.7.2
Parent bin: Chromatin organisation > post-translational histone modification > histone lysine methylation > AOD group histone demethylase activities
